A KEGG organism pathway
Organism: Streptococcus canis (Prokaryotes > Bacteria > Bacilli > Streptococcus)
Genes are placed on KEGG's reference pathway by orthology. The organism may not use every step.

[Reactions]
- Acrylamide => Acrylic acid. Acrylic acid + Ammonia <=> Acrylamide + H2O (R05551, EC 3.5.1.4). Catalysed by amidase: nylA_1 (NCTC12191_00323), nylA_2 (NCTC12191_01496).
- 2-Phenylacetamide => Phenylacetic acid. 2-Phenylacetamide + H2O <=> Phenylacetic acid + Ammonia (R02540, EC 3.5.1.4). Catalysed by amidase: nylA_1, nylA_2.

Name of this pathway: Styrene degradation - Streptococcus canis
KEGG pathway scai00643
Class: Metabolism > Xenobiotics biodegradation and metabolism
